Organism: Amylolactobacillus amylotrophicus DSM 20534. Proteins placed by automatic annotation (unreviewed entries).

Other members. Genes: acpP (FC62_GL000057, A0A0R1GVS5)

Pathway: fatty acid biosynthesis (lipid metabolism) in Amylolactobacillus amylotrophicus DSM 20534.
